RNA biosynthesis > DNA-dependent RNA polymerase complexes > RNA polymerase II complex > subunit NRPB1
Marchantia polymorpha, MapMan bin assignment (MapMan store resource 538)

Identifier: 15.1.2.1
Parent bin: RNA biosynthesis > DNA-dependent RNA polymerase complexes > RNA polymerase II complex

Genes assigned to this bin (1):
- mapoly0070s0048
